MapMan bin: Protein modification > phosphorylation > protein serine/threonine phosphatase superfamily > PPP Fe-Zn-dependent phosphatase families
Species: Allium sativum
Database: MapMan bin assignment (PLAZA 5.0)
Identifier: 18.4.25.1
Parent bin: Protein modification > phosphorylation > protein serine/threonine phosphatase superfamily
Child terms with annotated genes: Protein modification > phosphorylation > protein serine/threonine phosphatase superfamily > PPP Fe-Zn-dependent phosphatase families > PP1-class phosphatase (7); Protein modification > phosphorylation > protein serine/threonine phosphatase superfamily > PPP Fe-Zn-dependent phosphatase families > PP2A-class  phosphatase complexes (28); Protein modification > phosphorylation > protein serine/threonine phosphatase superfamily > PPP Fe-Zn-dependent phosphatase families > PP4-class phosphatase complex (6); Protein modification > phosphorylation > protein serine/threonine phosphatase superfamily > PPP Fe-Zn-dependent phosphatase families > PP5-class phosphatase (1); Protein modification > phosphorylation > protein serine/threonine phosphatase superfamily > PPP Fe-Zn-dependent phosphatase families > PP6-class phosphatase (1); Protein modification > phosphorylation > protein serine/threonine phosphatase superfamily > PPP Fe-Zn-dependent phosphatase families > PP7-class phosphatase (1); Protein modification > phosphorylation > protein serine/threonine phosphatase superfamily > PPP Fe-Zn-dependent phosphatase families > PPKL-class phosphatase (BSU/BSL) (3); Protein modification > phosphorylation > protein serine/threonine phosphatase superfamily > PPP Fe-Zn-dependent phosphatase families > Shewanella-like phosphatase (SLP) (2)

Protein modification > phosphorylation > protein serine/threonine phosphatase superfamily > PPP Fe-Zn-dependent phosphatase families > PP1-class phosphatase (7):
- Asa1G00142
- Asa1G02168
- Asa2G03787
- Asa4G04186
- Asa4G04195
- Asa6G05802
- Asa8G05206

Protein modification > phosphorylation > protein serine/threonine phosphatase superfamily > PPP Fe-Zn-dependent phosphatase families > PP2A-class  phosphatase complexes (28):
- Asa0G01608
- Asa0G03506
- Asa0G04185
- Asa0G04635
- Asa0G05044
- Asa1G04099
- Asa2G03182
- Asa2G05992
- Asa2G06700
- Asa3G03543
- Asa3G03570
- Asa4G00287
- Asa4G00778
- Asa4G05599
- Asa4G06383
- Asa5G01482
- Asa5G02925
- Asa5G05486
- Asa6G00935
- Asa6G02819
- Asa6G03274
- Asa6G04527
- Asa6G05072
- Asa7G02836
- Asa7G04791
- Asa7G04793
- Asa7G07647
- Asa8G01738

Protein modification > phosphorylation > protein serine/threonine phosphatase superfamily > PPP Fe-Zn-dependent phosphatase families > PP4-class phosphatase complex (6):
- Asa1G02642
- Asa3G02824
- Asa4G06133
- Asa5G05890
- Asa8G04090
- Asa8G05142

Protein modification > phosphorylation > protein serine/threonine phosphatase superfamily > PPP Fe-Zn-dependent phosphatase families > PP5-class phosphatase (1):
Asa3G02970

Protein modification > phosphorylation > protein serine/threonine phosphatase superfamily > PPP Fe-Zn-dependent phosphatase families > PP6-class phosphatase (1):
Asa6G01259

Protein modification > phosphorylation > protein serine/threonine phosphatase superfamily > PPP Fe-Zn-dependent phosphatase families > PP7-class phosphatase (1):
Asa7G00887

Protein modification > phosphorylation > protein serine/threonine phosphatase superfamily > PPP Fe-Zn-dependent phosphatase families > PPKL-class phosphatase (BSU/BSL) (3):
Asa1G01399 Asa1G02188 Asa6G06663

Protein modification > phosphorylation > protein serine/threonine phosphatase superfamily > PPP Fe-Zn-dependent phosphatase families > Shewanella-like phosphatase (SLP) (2):
Asa5G03012 Asa7G07091
